# RNA processing > RNA modification > mRNA methylation > adenosine N6-methylation

Organism: Allium sativum
Source: MapMan bin assignment (PLAZA 5.0)

RNA processing > RNA modification > mRNA methylation > adenosine N6-methylation > adenosine N6-methyltransferase complex (8):
- Asa2G03023
- Asa2G05041
- Asa2G06299
- Asa2G07222
- Asa3G02459
- Asa4G02662
- Asa7G02132
- Asa8G06139

RNA processing > RNA modification > mRNA methylation > adenosine N6-methylation > E3 ubiquitin ligase (HAKAI) (4):
- Asa1G04461
- Asa1G04467
- Asa7G03357
- Asa7G03358

Identifier: 16.5.8.1
Parent bin: RNA processing > RNA modification > mRNA methylation
Child terms with annotated genes: RNA processing > RNA modification > mRNA methylation > adenosine N6-methylation > adenosine N6-methyltransferase complex (8); RNA processing > RNA modification > mRNA methylation > adenosine N6-methylation > E3 ubiquitin ligase (HAKAI) (4)
